Gut microbiome atlas model msp_0267: Fatty acid biosynthesis
Organism: unclassified Bacteroides (metagenomic species pangenome msp_0267)
48 reactions.
The model file names no subsystems; reactions are grouped by the subsystem or pathway that their identifiers have in BiGG, VMH, KEGG or MetaCyc, so a group may be only a fragment of its pathway.

1. Acetyl-CoA:carbon-dioxide ligase (ADP-forming), EC 6.4.1.2
   ATP + Acetyl-CoA + H2CO3 <-> ADP + Phosphate + H+ + Malonyl-CoA  (cytosol)

2. malonyl-ACP:[acyl-carrier-protein] transferase, EC 2.3.1.0, 2.3.1.39, 2.3.1.85, 2.3.1.86
   Malonyl-CoA + ACP <-> CoA + Malonyl-acyl-carrierprotein-  (cytosol)

3. Octanoyl-[acyl-carrier protein]:malonyl-[acyl-carrier-protein], EC 2.3.1.41, 2.3.1.85, 2.3.1.86, 2.3.1.179, 2.3.1.180
   H+ + Octanoyl-ACP + Malonyl-acyl-carrierprotein- -> CO2 + 3-oxodecanoyl-acp + ACP  (cytosol)

4. (3R)-3-Hydroxydecanoyl-[acyl-carrier-protein]:NADP+ oxidoreductase, EC 1.1.1.100, 2.3.1.85, 2.3.1.86
   NADPH + H+ + 3-oxodecanoyl-acp -> NADP + (R)-3-Hydroxydecanoyl-[acyl-carrier protein]  (cytosol)

5. (3R)-3-Hydroxybutanoyl-[acyl-carrier-protein] hydro-lyase, EC 2.3.1.85, 2.3.1.86, 4.2.1.58, 4.2.1.60, 4.2.1.61
   (R)-3-Hydroxydecanoyl-[acyl-carrier protein] <-> H2O + (2E)-Decenoyl-[acp]  (cytosol)

6. Decanoyl-[acyl-carrier protein]:malonyl-CoA, EC 1.3.1.9, 2.3.1.86
   NADH + H+ + (2E)-Decenoyl-[acp] -> NAD + Decanoyl-ACP  (cytosol)

7. Decanoyl-[acyl-carrier protein]:malonyl-[acyl-carrier-protein], EC 2.3.1.41, 2.3.1.85, 2.3.1.86, 2.3.1.179, 2.3.1.180
   H+ + Decanoyl-ACP + Malonyl-acyl-carrierprotein- -> CO2 + 3-oxododecanoyl-acp + ACP  (cytosol)

8. (3R)-3-Hydroxydodecanoyl-[acyl-carrier-protein]:NADP+ oxidoreductase, EC 1.1.1.100, 2.3.1.85, 2.3.1.86
   NADPH + H+ + 3-oxododecanoyl-acp -> NADP + D-3-Hydroxydodecanoyl-[acp]  (cytosol)

9. (3R)-3-Hydroxybutanoyl-[acyl-carrier-protein] hydro-lyase, EC 2.3.1.85, 2.3.1.86, 4.2.1.58, 4.2.1.60, 4.2.1.61
   D-3-Hydroxydodecanoyl-[acp] <-> H2O + (2E)-Dodecenoyl-[acp]  (cytosol)

10. Dodecanoyl-[acyl-carrier protein]:malonyl-CoA, EC 1.3.1.9, 2.3.1.86
   NADH + H+ + (2E)-Dodecenoyl-[acp] -> NAD + Dodecanoyl-ACP  (cytosol)

11. dodecanoyl-[acyl-carrier-protein]:malonyl-[acyl-carrier-protein], EC 2.3.1.41, 2.3.1.85, 2.3.1.86, 2.3.1.179, 2.3.1.180
   H+ + Dodecanoyl-ACP + Malonyl-acyl-carrierprotein- -> CO2 + 3-oxotetradecanoyl-acp + ACP  (cytosol)

12. (3R)-3-Hydroxytetradecanoyl-[acyl-carrier-protein]:NADP+, EC 1.1.1.100, 2.3.1.85, 2.3.1.86
   NADPH + H+ + 3-oxotetradecanoyl-acp -> NADP + HMA  (cytosol)

13. (3R)-3-Hydroxypalmitoyl-[acyl-carrier-protein] hydro-lyase, EC 2.3.1.85, 2.3.1.86, 4.2.1.61
   HMA <-> H2O + (2E)-Tetradecenoyl-[acp]  (cytosol)

14. Tetradecanoyl-[acyl-carrier protein]:malonyl-CoA, EC 1.3.1.9, 2.3.1.86
   NADH + H+ + (2E)-Tetradecenoyl-[acp] -> NAD + Myristoyl-ACP  (cytosol)

15. Tetradecanoyl-[acyl-carrier protein]:malonyl-[acyl-carrier-protein], EC 2.3.1.41, 2.3.1.85, 2.3.1.86, 2.3.1.179, 2.3.1.180
   H+ + Myristoyl-ACP + Malonyl-acyl-carrierprotein- -> CO2 + 3-oxohexadecanoyl-acp + ACP  (cytosol)

16. (3R)-3-Hydroxypalmitoyl-[acyl-carrier-protein]:NADP+ oxidoreductase, EC 1.1.1.100, 2.3.1.85, 2.3.1.86
   NADPH + H+ + 3-oxohexadecanoyl-acp -> NADP + R-3-hydroxypalmitoyl-acyl-carrierprotein-  (cytosol)

17. (3R)-3-Hydroxypalmitoyl-[acyl-carrier-protein] hydro-lyase, EC 2.3.1.85, 2.3.1.86, 4.2.1.61
   R-3-hydroxypalmitoyl-acyl-carrierprotein- <-> H2O + (2E)-Hexadecenoyl-[acp]  (cytosol)

18. Hexadecanoyl-[acyl-carrier protein]:malonyl-CoA, EC 1.3.1.9, 2.3.1.86
   NADH + H+ + (2E)-Hexadecenoyl-[acp] -> NAD + hexadecanoyl-acp  (cytosol)

19. Oleoyl-[acyl-carrier-protein] hydrolase, EC 2.3.1.85, 3.1.2.14
   H2O + hexadecanoyl-acp -> H+ + Palmitate + ACP  (cytosol)

20. Palmitate:CoA ligase (AMP-forming), EC 6.2.1.3
   ATP + CoA + H+ + Palmitate -> PPi + AMP + Palmitoyl-CoA  (cytosol)

21. Hexadecanoyl-[acyl-carrier protein:malonyl-CoA, EC 1.3.1.10, 2.3.1.85
   NADPH + H+ + (2E)-Hexadecenoyl-[acp] -> NADP + hexadecanoyl-acp  (cytosol)

22. fatty-acyl-ACP hydrolase, EC 3.1.2.14
   H2O + Myristoyl-ACP -> H+ + Myristic acid + ACP  (cytosol)

23. Tetradecanoyl-[acyl-carrier protein]:malonyl-CoA, EC 1.3.1.10, 2.3.1.85
   NADPH + H+ + (2E)-Tetradecenoyl-[acp] -> NADP + Myristoyl-ACP  (cytosol)

24. Dodecanoyl-[acyl-carrier-protein] hydrolase, EC 3.1.2.21, 3.1.2.14
   H2O + Dodecanoyl-ACP -> H+ + ddca + ACP  (cytosol)

25. Dodecanoyl-[acyl-carrier protein]: malonyl-CoA, EC 1.3.1.10, 2.3.1.85
   NADPH + H+ + (2E)-Dodecenoyl-[acp] -> NADP + Dodecanoyl-ACP  (cytosol)

26. fatty-acyl-ACP hydrolase, EC 3.1.2.14, 3.1.2.-
   H2O + Decanoyl-ACP -> H+ + Decanoate + ACP  (cytosol)

27. Decanoyl-[acyl-carrier protein]:malonyl-CoA, EC 1.3.1.10, 2.3.1.85
   NADPH + H+ + (2E)-Decenoyl-[acp] -> NADP + Decanoyl-ACP  (cytosol)

28. butyryl-[acyl-carrier protein]:malonyl-[acyl-carrier-protein], EC 2.3.1.41, 2.3.1.85, 2.3.1.86, 2.3.1.179, 2.3.1.180
   H+ + Butyryl-ACP + Malonyl-acyl-carrierprotein- -> CO2 + 3-Oxohexanoyl-[acp] + ACP  (cytosol)

29. (3R)-3-Hydroxyhexanoyl-[acyl-carrier-protein]:NADP+ oxidoreductase, EC 1.1.1.100, 2.3.1.85, 2.3.1.86
   NADPH + H+ + 3-Oxohexanoyl-[acp] -> NADP + D-3-Hydroxyhexanoyl-[acp]  (cytosol)

30. (3R)-3-Hydroxybutanoyl-[acyl-carrier-protein] hydro-lyase, EC 2.3.1.85, 2.3.1.86, 4.2.1.58
   D-3-Hydroxyhexanoyl-[acp] <-> H2O + (2E)-Hexenoyl-[acp]  (cytosol)

31. Hexanoyl-[acyl-carrier protein]:malonyl-CoA, EC 1.3.1.9, 2.3.1.86
   NADH + H+ + (2E)-Hexenoyl-[acp] -> NAD + Hexanoyl-ACP  (cytosol)

32. hexanoyl-[acyl-carrier protein]:malonyl-[acyl-carrier-protein], EC 2.3.1.41, 2.3.1.85, 2.3.1.86, 2.3.1.179, 2.3.1.180
   H+ + Hexanoyl-ACP + Malonyl-acyl-carrierprotein- -> CO2 + 3-oxooctanoyl-acp + ACP  (cytosol)

33. (3R)-3-Hydroxyoctanoyl-[acyl-carrier-protein]:NADP+ oxidoreductase, EC 1.1.1.100, 2.3.1.85, 2.3.1.86
   NADPH + H+ + 3-oxooctanoyl-acp -> NADP + (R)-3-Hydroxyoctanoyl-[acyl-carrier protein]  (cytosol)

34. (3R)-3-Hydroxybutanoyl-[acyl-carrier-protein] hydro-lyase, EC 2.3.1.85, 2.3.1.86, 4.2.1.58, 4.2.1.59, 4.2.1.61
   (R)-3-Hydroxyoctanoyl-[acyl-carrier protein] <-> H2O + (2E)-Octenoyl-[acp]  (cytosol)

35. Octanoyl-[acyl-carrier protein]:malonyl-CoA, EC 1.3.1.9, 2.3.1.86
   NADH + H+ + (2E)-Octenoyl-[acp] -> NAD + Octanoyl-ACP  (cytosol)

36. fatty-acyl-ACP hydrolase, EC 3.1.2.14, 3.1.2.-
   H2O + Octanoyl-ACP -> H+ + octanoate + ACP  (cytosol)

37. Octanoyl-[acyl-carrier protein]:malonyl-CoA, EC 1.3.1.10, 2.3.1.85
   NADPH + H+ + (2E)-Octenoyl-[acp] -> NADP + Octanoyl-ACP  (cytosol)

38. Hexanoyl-[acyl-carrier protein]:oxoacyl- and enoyl-reducing and, EC 1.3.1.10, 2.3.1.85
   NADPH + H+ + (2E)-Hexenoyl-[acp] -> NADP + Hexanoyl-ACP  (cytosol)

39. Acyl-[acyl-carrier-protein]:malonyl-[acyl-carrier-protein], EC 2.3.1.41, 2.3.1.85, 2.3.1.86, 2.3.1.179, 2.3.1.180
   H+ + Malonyl-acyl-carrierprotein- + Acetyl-ACP -> CO2 + Acetoacetyl-ACP + ACP  (cytosol)

40. (3R)-3-Hydroxybutanoyl-[acyl-carrier protein]:NADP+ oxidoreductase, EC 1.1.1.100, 2.3.1.85, 2.3.1.86
   NADP + (R)-3-Hydroxybutanoyl-[acyl-carrier protein] <-> NADPH + H+ + Acetoacetyl-ACP  (cytosol)

41. (3R)-3-Hydroxybutanoyl-[acyl-carrier-protein] hydro-lyase, EC 4.2.1.58
   (R)-3-Hydroxybutanoyl-[acyl-carrier protein] <-> H2O + But-2-enoyl-[acyl-carrier protein]  (cytosol)

42. Butyryl-[acyl-carrier protein]:malonyl-CoA, EC 1.3.1.9, 2.3.1.86
   NADH + H+ + But-2-enoyl-[acyl-carrier protein] -> NAD + Butyryl-ACP  (cytosol)

43. Butyryl-[acyl-carrier protein]:malonyl-CoA, EC 1.3.1.10
   NADPH + H+ + But-2-enoyl-[acyl-carrier protein] -> NADP + Butyryl-ACP  (cytosol)

44. Oleoyl-[acyl-carrier-protein] hydrolase, EC 3.1.2.14
   H2O + Octadecenoyl-ACP -> H+ + Oleate + ACP  (cytosol)

45. 3oxoacyl-acp reductase (c18:0), EC 1.1.1.100
   NADPH + H+ + 3-Oxostearoyl-[acp] -> NADP + 3-Hydroxystearoyl-[acp]  (cytosol)

46. 3hydroxyacyl-acp dehydratase (c18:0), EC 4.2.1.-
   H2O + (2E)-Octadecenoyl-[acp] -> 3-Hydroxystearoyl-[acp]  (cytosol)

47. rxn07579, EC 1.3.1.-
   NADH + H+ + (2E)-Octadecenoyl-[acp] -> NAD + Stearoyl-[acyl-carrier protein]  (cytosol)

48. fatty-acyl-ACP hydrolase, EC 3.1.2.14
   H2O + Octadecanoyl-ACP -> H+ + ocdca + ACP  (cytosol)